Predicted complex FAM219A-FBXO10-GPR37
Organism: Homo sapiens
Complex Portal accession: CPX-12058

Components:
- GPR37 (Prosaposin receptor GPR37, UniProt O15354)
- FAM219A (Protein FAM219A, UniProt Q8IW50)
- FBXO10 (F-box only protein 10, UniProt Q9UK96)

hu.MAP: huMAP3_13932.1
Evidence: machine learning method evidence used in automatic assertion (ECO:0008004)